Tetrahydrofolate interconversion in Leptidea sinapis

Class: One-carbon metabolism. Proteins placed by automatic annotation (unreviewed entries).

Member: glycine hydroxymethyltransferase (EC 2.1.2.1). Genes: LSINAPIS_LOCUS2285 (A0A5E4PSX5)
  (6R)-5,10-methylene-5,6,7,8-tetrahydrofolate + glycine + H2O = (6S)-5,6,7,8-tetrahydrofolate + L-serine [RHEA:15481]
Member: methenyltetrahydrofolate cyclohydrolase (EC 3.5.4.9); methylenetetrahydrofolate dehydrogenase (NADP(+)) (EC 1.5.1.5); formate--tetrahydrofolate ligase (EC 6.3.4.3). Genes: LSINAPIS_LOCUS11957 (A0A5E4QU83)
  (6R)-5,10-methenyltetrahydrofolate + H2O = (6R)-10-formyltetrahydrofolate + H(+) [RHEA:23700]
  (6R)-5,10-methylene-5,6,7,8-tetrahydrofolate + NADP(+) = (6R)-5,10-methenyltetrahydrofolate + NADPH [RHEA:22812]
  (6S)-5,6,7,8-tetrahydrofolate + formate + ATP = (6R)-10-formyltetrahydrofolate + ADP + phosphate [RHEA:20221]
Other members. Genes: LSINAPIS_LOCUS2619 (A0A5E4PX65)
